Type IV secretion system in Thioclava nitratireducens 25B10 4

Genome GCF_001940525.2 (Alphaproteobacteria); 8 of 18 orthologous groups present.

- VirB2, Type IV secretion/DNA transfer system pilin VirB2/TrbC (COG3838): BMG03_RS20390 (WP_012187323.1, 97 aa)
- VirB3, Type IV secretion system core protein VirB3 (COG3702): BMG03_RS20385 (WP_075777190.1, 92 aa)
- VirB4, Type IV secretion system ATPase VirB4 (COG3451): BMG03_RS20380 (WP_075777191.1, 787 aa)
- VirB6, Type IV secretion/DNA transfer system core protein VirB6, VirB6//TrbL family (COG3704): BMG03_RS20335 (WP_075777199.1, 358 aa)
- VirB8, Type IV secretion/DNA transfer system core protein VirB8 (COG3736): BMG03_RS20365 (WP_075777193.1, 218 aa)
- VirB9, Type IV secretion/DNA transfer system protein VirB9/TraO/TrbG/CagX (COG3504): BMG03_RS20360 (WP_075777194.1, 231 aa)
- VirB10, Type IV secretion/DNA transfer system protein VirB10/TraF (COG2948): BMG03_RS20355 (WP_075777195.1, 459 aa)
- VirD4, Type IV secretion/DNA transfer system ATPase VirD4/TraG/TraD (COG3505): BMG03_RS20275 (WP_075777209.1, 666 aa)
Not found in this genome: VirB1 (COG6031), VirB5 (COG6032), VirB7 (COG6033), VirB11 (COG0630), VirD2 (COG3843), VirJ (COG3946), TraF (COG4959), TrbD (COG5268), TrbF (COG3701), TrbL (COG3846)
